MapMan bin: Coenzyme metabolism > phylloquinone biosynthesis > 2-succinylbenzoate:CoA ligase (MenE)
Species: Asparagus officinalis
Database: MapMan bin assignment (PLAZA 5.0)
Identifier: 7.14.4
Parent bin: Coenzyme metabolism > phylloquinone biosynthesis

Genes assigned to this bin (1):
- evm.TU.AsparagusV1_06.1926.V1.1
